Inorganic Ion Transport and Metabolism in Nissabacter archeti 2134
Subsystem of EMBL GEMs Nissabacter archeti 2134, a genome-scale metabolic model of Nissabacter archeti 2134. It holds 55 reactions and 59 genes.
The model file names no subsystems; reactions are grouped by the subsystem or pathway that their identifiers have in BiGG, VMH, KEGG or MetaCyc, so a group may be only a fragment of its pathway.

reaction | equation | compartment | EC | gene rule | PMID
Arsenate reductase | Arsenate + 2 Reduced glutathione -> Arsenite + Oxidized glutathione + H2O | cytosol | 1.20.4.1 | WP_072930338.1 or (WP_006785993.1 and WP_072931209.1) | -
Calcium (Ca+2) transport out via proton antiport (periplasm) | Calcium [cytosol] + H+ [periplasm] -> H+ [cytosol] + Calcium [periplasm] | several | - | WP_072928551.1 | -
Calcium / sodium antiporter (1:1) | Calcium [cytosol] + Sodium [periplasm] <-> Sodium [cytosol] + Calcium [periplasm] | several | - | WP_072931717.1 | -
Chloride transport out via proton antiport (2:1) (periplasm) | H+ [cytosol] + 2 Chloride [periplasm] -> 2 Chloride [cytosol] + H+ [periplasm] | several | - | WP_072928569.1 or WP_072928936.1 | -
Cuprous Oxidase (Cu+1) | 4 Cu+ + 4 H+ + O2 -> 4 Cu2+ + 2 H2O | periplasm | 1.16.3 | WP_072927271.1 | -
Copper transport in via permease (no H+) | Cu2+ [periplasm] -> Cu2+ [cytosol] | several | - | WP_072927242.1 | -
Cyanide sulfurtransferase (periplasmic) | Hydrogen cyanide + Thiosulfate -> H+ + Sulfite + Thiocyanate | periplasm | 2.8.1.1 | - | -
FMNH2-dependent monooxygenase | Reduced FMN + Isethionic acid + O2 -> FMN + Glycolaldehyde + H+ + H2O + Sulfite | cytosol | 1.14.14.5 | WP_072925716.1 | -
FMNH2-dependent monooxygenase (methanesulfonate) | Reduced FMN + Methanesulfonate + O2 -> Formaldehyde + FMN + H+ + H2O + Sulfite | cytosol | 1.14.14.5 | WP_072925716.1 | -
FMNH2-dependent monooxygenase (ethanesulfonate) | Ethanesulfonate + Reduced FMN + O2 -> Acetaldehyde + FMN + H+ + H2O + Sulfite | cytosol | - | WP_072925716.1 | -
FMNH2-dependent monooxygenase (butanesulfonate) | Butanesulfonate + Reduced FMN + O2 -> Butanal + FMN + H+ + H2O + Sulfite | cytosol | 1.14.14.5 | WP_072925716.1 | -
FMNH2-dependent monooxygenase (sulfoacetate) | Reduced FMN + O2 + Sulfoacetate -> FMN + Glyoxylate + H+ + H2O + Sulfite | cytosol | - | WP_072925716.1 | -
Iron transport from ferric-dicitrate via ABC system (periplasm) | ATP [cytosol] + H2O [cytosol] + Fe(III)dicitrate [periplasm] -> ADP [cytosol] + 2 Citrate [cytosol] + Fe3+ [cytosol] + H+ [cytosol] + Phosphate [cytosol] | several | - | WP_072928931.1 and WP_072928933.1 and WP_079205238.1 | -
Fe-enterobactin transport via ABC system (periplasm) | ATP [cytosol] + H2O [cytosol] + Fe-enterobactin [periplasm] -> ADP [cytosol] + Fe-enterobactin [cytosol] + H+ [cytosol] + Phosphate [cytosol] | several | 3.6.3.34 | - | -
Fe-enterobactin reduction (Fe(III)-unloading) | 2 Fe-enterobactin + Reduced riboflavin -> 2 Enterochelin + 2 Fe2+ + 2 H+ + Riboflavin | cytosol | - | - | -
Iron (Fe+2) transport out via proton antiport (periplasm) | Fe2+ [cytosol] + H+ [periplasm] -> H+ [cytosol] + Fe2+ [periplasm] | several | - | WP_072928489.1 | -
Iron (II) transport via ABC system (periplasm) | ATP [cytosol] + H2O [cytosol] + Fe2+ [periplasm] -> ADP [cytosol] + Fe2+ [cytosol] + H+ [cytosol] + Phosphate [cytosol] | several | - | WP_072929469.1 or WP_079205192.1 | -
Iron (II) transport in via proton symport (periplasm) | Fe2+ [periplasm] + H+ [periplasm] -> Fe2+ [cytosol] + H+ [cytosol] | several | - | WP_072933148.1 | -
Iron (+2) transport in via permease (no H+) | Fe2+ [periplasm] -> Fe2+ [cytosol] | several | - | WP_072927242.1 | -
Ferroxidase | 4 Fe2+ + 4 H+ + O2 -> 4 Fe3+ + 2 H2O | periplasm | 1.16.3.1 | WP_072927271.1 | -
Enterochelin transport (secretion periplasm) | Enterochelin [periplasm] + H+ [periplasm] -> H+ [cytosol] + Enterochelin [extracellular space] | several | - | WP_072927259.1 or WP_072927831.1 | -
Mercury (Hg+2) transport out via proton antiport (periplasm) | Hg2+ [cytosol] + H+ [periplasm] -> H+ [cytosol] + Hg2+ [periplasm] | several | - | WP_072928489.1 | -
Magnesium (+2) transport in via diffusion | Magnesium [periplasm] -> Magnesium [cytosol] | several | - | WP_072931315.1 | -
Magnesium (Mg+2) ABC transporter (ubtake, periplasm) | ATP [cytosol] + H2O [cytosol] + Magnesium [periplasm] -> ADP [cytosol] + H+ [cytosol] + Magnesium [cytosol] + Phosphate [cytosol] | several | 3.6.3.2 | WP_072930309.1 | -
Molybdate transport via ABC system (periplasm) | ATP [cytosol] + H2O [cytosol] + Molybdate [periplasm] -> ADP [cytosol] + H+ [cytosol] + Molybdate [cytosol] + Phosphate [cytosol] | several | 3.6.3.29 | (WP_072926168.1 and WP_072926170.1 and WP_072926172.1) or (WP_072933106.1 and WP_072933108.1 and WP_072933110.1) or (WP_072933104.1 and WP_072933106.1 and WP_072933108.1 and WP_072933110.1) | -
Nitrious oxide transport (diffusion) | Nitrous oxide [periplasm] <-> Nitrous oxide [cytosol] | several | - | none (spontaneous) | -
Sodium proton antiporter (H:NA is 2) (periplasm) | Sodium [cytosol] + 2 H+ [periplasm] -> 2 H+ [cytosol] + Sodium [periplasm] | several | - | WP_072929072.1 | -
Sodium transport out via proton antiport (cytoplasm to periplasm) | Sodium [cytosol] + H+ [periplasm] -> H+ [cytosol] + Sodium [periplasm] | several | - | WP_072925630.1 or WP_072927728.1 or WP_072928551.1 | -
Ammonia reversible transport (periplasm) | Ammonium [periplasm] <-> Ammonium [cytosol] | several | - | WP_072926480.1 (can also be spontaneous) | -
NO transport (diffusion) | Nitric oxide [periplasm] <-> Nitric oxide [cytosol] | several | - | none (spontaneous) | -
O2 transport via diffusion (periplasm) | O2 [periplasm] <-> O2 [cytosol] | several | - | none (spontaneous) | -
Phosphate reversible transport via symport (periplasm) | H+ [periplasm] + Phosphate [periplasm] <-> H+ [cytosol] + Phosphate [cytosol] | several | - | WP_072926075.1 or WP_072927610.1 | -
Phosphate transport via ABC system (uptake, periplasm) | ATP [cytosol] + H2O [cytosol] + Phosphate [periplasm] -> ADP [cytosol] + H+ [cytosol] + 2 Phosphate [cytosol] | several | 3.6.3.27 | (WP_072927826.1 and WP_072927828.1 and WP_072927829.1 and WP_072927831.1) or (WP_072930325.1 and WP_072930327.1 and WP_079205157.1 and WP_079205275.1) | -
Salmochelin S4 Fe III transport via ABC system periplasm | ATP [cytosol] + H2O [cytosol] + Salmochelin-S4-Fe-III [periplasm] -> ADP [cytosol] + H+ [cytosol] + Phosphate [cytosol] + Salmochelin-S4-Fe-III [cytosol] | several | - | - | -
Salmochelin S4 Fe III reduction Fe III unloading | Reduced riboflavin + 2 Salmochelin-S4-Fe-III -> 2 Fe2+ + 2 H+ + Riboflavin + 2 Salmochelin-S4 | cytosol | - | - | -
Salmochelin S4 transport secretion periplasm | H+ [periplasm] + Salmochelin-S4 [periplasm] -> H+ [cytosol] + Salmochelin-S4 [extracellular space] | several | - | - | -
Sulfate transport in via proton symport (periplasm to cytoplasm) | H+ [periplasm] + Sulfate [periplasm] -> H+ [cytosol] + Sulfate [cytosol] | several | - | WP_072931117.1 | -
Sulfate transport via ABC system (periplasm) | ATP [cytosol] + H2O [cytosol] + Sulfate [periplasm] -> ADP [cytosol] + H+ [cytosol] + Phosphate [cytosol] + Sulfate [cytosol] | several | 3.6.3.25 | (WP_072926168.1 and WP_072926170.1 and WP_072926172.1) or (WP_072933106.1 and WP_072933108.1 and WP_072933110.1) or (WP_072933104.1 and WP_072933106.1 and WP_072933108.1 and WP_072933110.1) | -
Thiosulfate transport via ABC system (periplasm) | ATP [cytosol] + H2O [cytosol] + Thiosulfate [periplasm] -> ADP [cytosol] + H+ [cytosol] + Phosphate [cytosol] + Thiosulfate [cytosol] | several | 3.6.3.25 | (WP_072933106.1 and WP_072933108.1 and WP_072933110.1) or (WP_072933104.1 and WP_072933106.1 and WP_072933108.1 and WP_072933110.1) | -
Cadmium (Cd+2) transport out via proton antiport (periplasm) | Cadmium [cytosol] + H+ [periplasm] -> H+ [cytosol] + Cadmium [periplasm] | several | - | WP_072926189.1 or WP_072928489.1 | -
Cadmium (+2) transport in via permease (no H+) | Cadmium [periplasm] -> Cadmium [cytosol] | several | - | WP_072927242.1 | -
Cobalt (Co+2) transport out via proton antiport (periplasm) | Co2+ [cytosol] + H+ [periplasm] -> H+ [cytosol] + Co2+ [periplasm] | several | - | WP_072926189.1 or WP_072928489.1 | -
Cobalt transport in via permease (no H+) | Co2+ [periplasm] -> Co2+ [cytosol] | several | - | WP_072927242.1 or WP_072931315.1 | -
Potassium ABC transporter (periplasm) | ATP [cytosol] + H2O [cytosol] + Potassium [periplasm] -> ADP [cytosol] + H+ [cytosol] + Potassium [cytosol] + Phosphate [cytosol] | several | 3.6.3.12 | WP_072926269.1 and WP_072926271.1 and WP_072926887.1 | -
Potassium transport out via proton antiport (periplasm) | Potassium [cytosol] + H+ [periplasm] -> H+ [cytosol] + Potassium [periplasm] | several | - | WP_072926441.1 or WP_072927429.1 or WP_072927728.1 or WP_072928551.1 or WP_072928748.1 | -
Potassium transport in via proton symport (periplasm) | H+ [periplasm] + Potassium [periplasm] -> H+ [cytosol] + Potassium [cytosol] | several | - | WP_072927865.1 or WP_072933431.1 or (WP_072930847.1 and WP_072933431.1) or (WP_072931442.1 and WP_072933431.1) or (WP_072928490.1 and WP_072930847.1 and WP_072933431.1) or (WP_072930847.1 and WP_072931442.1 and WP_072933431.1) | -
Manganese (Mn+2) transport out via proton antiport (periplasm) | Mn2+ [cytosol] + H+ [periplasm] -> H+ [cytosol] + Mn2+ [periplasm] | several | - | WP_072926189.1 or WP_072928489.1 | -
Manganese transport in via permease (no H+) | Mn2+ [periplasm] -> Mn2+ [cytosol] | several | - | WP_072927242.1 | -
Nickle (Ni+2) transport out via proton antiport (periplasm) | Nickel [cytosol] + H+ [periplasm] -> H+ [cytosol] + Nickel [periplasm] | several | - | WP_072926189.1 or WP_072928489.1 | -
Nickel (+2) transport in via permease (no H+) | Nickel [periplasm] -> Nickel [cytosol] | several | - | WP_072931315.1 | -
Nitrite transport in via proton symport, reversible (periplasm) | H+ [periplasm] + Nitrite [periplasm] <-> H+ [cytosol] + Nitrite [cytosol] | several | - | WP_072927337.1 or WP_079205167.1 | -
Nitrate transport in via nitrite antiport (periplasm) | Nitrite [cytosol] + Nitrate [periplasm] -> Nitrate [cytosol] + Nitrite [periplasm] | several | - | WP_079205167.1 | -
Zinc (Zn+2) transport out via proton antiport (periplasm) | Zinc [cytosol] + H+ [periplasm] -> H+ [cytosol] + Zinc [periplasm] | several | - | WP_072926189.1 or WP_072928489.1 | -
Zinc transport in via permease (no H+) | Zinc [periplasm] -> Zinc [cytosol] | several | - | WP_072927242.1 | -
Zinc (Zn+2) transport via ABC system (periplasm) | ATP [cytosol] + H2O [cytosol] + Zinc [periplasm] -> ADP [cytosol] + H+ [cytosol] + Phosphate [cytosol] + Zinc [cytosol] | several | 3.6.3.5 | WP_072931065.1 and WP_072931067.1 and WP_072931069.1 | -

Genes: WP_072930338.1, WP_006785993.1, WP_072931209.1, WP_072928551.1, WP_072931717.1, WP_072926189.1, WP_072928489.1, WP_072927242.1, WP_072928569.1, WP_072928936.1, WP_072931315.1, WP_072927271.1, WP_072925716.1, WP_072929469.1, WP_079205192.1, WP_072933148.1, WP_072928931.1, WP_072928933.1, WP_079205238.1, WP_072927259.1, WP_072927831.1, WP_072926269.1, WP_072926271.1, WP_072926887.1, WP_072927865.1, WP_072933431.1, WP_072930847.1, WP_072931442.1, WP_072928490.1, WP_072926441.1, WP_072927429.1, WP_072927728.1, WP_072928748.1, WP_072930309.1, WP_072926168.1, WP_072926170.1, WP_072926172.1, WP_072933106.1, WP_072933108.1, WP_072933110.1, WP_072933104.1, WP_072929072.1, WP_072925630.1, WP_072926480.1, WP_072927337.1, WP_079205167.1, WP_072926075.1, WP_072927610.1, WP_072927826.1, WP_072927828.1, WP_072927829.1, WP_072930325.1, WP_072930327.1, WP_079205157.1, WP_079205275.1, WP_072931117.1, WP_072931065.1, WP_072931067.1, WP_072931069.1